Cyanoamino acid metabolism - Microbacterium aurugineum
KEGG pathway maug00460
Organism: Microbacterium aurugineum (Prokaryotes > Bacteria > Actinomycetota > Microbacterium)
Projected from a reference pathway through KEGG orthologs, so not all of it need apply to this organism.
Class: Metabolism > Metabolism of other amino acids

Reactions
Dhurrin => (S)-4-Hydroxymandelonitrile. Dhurrin + H2O <=> (S)-4-Hydroxymandelonitrile + beta-D-Glucose (R10035, EC 3.2.1.21). Catalysed by beta-glucosidase: KV397_13940, KV397_14485, KV397_15065; beta-glucosidase: KV397_06930, KV397_14970.
Glycine <=> L-Serine. 5,10-Methylenetetrahydrofolate + Glycine + H2O <=> Tetrahydrofolate + L-Serine (R00945, EC 2.1.2.1). Catalysed by glycine hydroxymethyltransferase: KV397_11955.
Prunasin => Mandelonitrile. Prunasin + H2O <=> Mandelonitrile + D-Glucose (R02558, EC 3.2.1.21). Catalysed by beta-glucosidase: KV397_13940, KV397_14485, KV397_15065; beta-glucosidase: KV397_06930, KV397_14970.
Amygdalin => Prunasin. Prunasin + D-Glucose <=> Amygdalin + H2O (R02985, EC 3.2.1.21). Catalysed by beta-glucosidase: KV397_13940, KV397_14485, KV397_15065; beta-glucosidase: KV397_06930, KV397_14970.
Lotaustralin => (2R)-2-Hydroxy-2-methylbutanenitrile. Lotaustralin + H2O <=> (2R)-2-Hydroxy-2-methylbutanenitrile + beta-D-Glucose (R10039, EC 3.2.1.21). Catalysed by beta-glucosidase: KV397_13940, KV397_14485, KV397_15065; beta-glucosidase: KV397_06930, KV397_14970.
Linamarin => Acetone cyanohydrin. Linamarin + H2O <=> Acetone cyanohydrin + beta-D-Glucose (R10040, EC 3.2.1.21). Catalysed by beta-glucosidase: KV397_13940, KV397_14485, KV397_15065; beta-glucosidase: KV397_06930, KV397_14970.
